One subsystem of EMBL GEMs Indibacter alkaliphilus LW1, a genome-scale metabolic model of Indibacter alkaliphilus LW1: 20 reactions and 24 genes.
The model file names no subsystems; reactions are grouped by the subsystem or pathway that their identifiers have in BiGG, VMH, KEGG or MetaCyc, so a group may be only a fragment of its pathway.

reaction | equation | compartment | EC | gene rule | PMID
3-deoxy-D-arabino-heptulosonate 7-phosphate synthetase | D-Erythrose 4-phosphate + H2O + Phosphoenolpyruvate -> 2-Dehydro-3-deoxy-D-arabino-heptonate 7-phosphate + Phosphate | cytosol | 2.5.1.54 | WP_009033227.1 or WP_009034631.1 or WP_009034632.1 | -
3-dehydroquinate synthase | 2-Dehydro-3-deoxy-D-arabino-heptonate 7-phosphate -> 3-Dehydroquinate + Phosphate | cytosol | 4.2.3.4 | WP_040490555.1 | -
3-dehydroquinate dehydratase, irreversible | 3-Dehydroquinate -> 3-Dehydroshikimate + H2O | cytosol | 4.2.1.10 | WP_009034158.1 | -
Shikimate dehydrogenase | 3-Dehydroshikimate + H+ + Nicotinamide adenine dinucleotide phosphate - reduced <-> Nicotinamide adenine dinucleotide phosphate + Shikimate | cytosol | 1.1.1.282 | WP_009034026.1 | -
Shikimate kinase | ATP + Shikimate -> ADP + H+ + Shikimate 5-phosphate | cytosol | 2.7.1.71 | WP_040489760.1 | -
3-phosphoshikimate 1-carboxyvinyltransferase | Phosphoenolpyruvate + Shikimate 5-phosphate <-> 5-O-(1-Carboxyvinyl)-3-phosphoshikimate + Phosphate | cytosol | 2.5.1.19 | WP_009034629.1 | -
Chorismate synthase | 5-O-(1-Carboxyvinyl)-3-phosphoshikimate -> Chorismate + Phosphate | cytosol | 4.2.3.5 | WP_009033950.1 | -
Anthranilate synthase | Chorismate + L-Glutamine -> Anthranilate + L-Glutamate + H+ + Pyruvate | cytosol | 4.1.3.27 | WP_009033232.1 or WP_009033234.1 or (WP_009033233.1 and WP_009033234.1) | -
Anthranilate phosphoribosyltransferase | Anthranilate + 5-Phospho-alpha-D-ribose 1-diphosphate -> Diphosphate + N-(5-Phospho-D-ribosyl)anthranilate | cytosol | 2.4.2.18 | WP_009033232.1 or WP_009033234.1 | -
Phosphoribosylanthranilate isomerase (irreversible) | N-(5-Phospho-D-ribosyl)anthranilate -> 1-(2-Carboxyphenylamino)-1-deoxy-D-ribulose 5-phosphate | cytosol | 5.3.1.24 | WP_009033230.1 | -
Indole-3-glycerol-phosphate synthase | 1-(2-Carboxyphenylamino)-1-deoxy-D-ribulose 5-phosphate + H+ -> C'-(3-Indolyl)-glycerol 3-phosphate + CO2 + H2O | cytosol | 4.1.1.48 | WP_009033231.1 | -
Tryptophan synthase (indoleglycerol phosphate) | C'-(3-Indolyl)-glycerol 3-phosphate + L-Serine -> Glyceraldehyde 3-phosphate + H2O + L-Tryptophan | cytosol | 4.2.1.20 | WP_009033228.1 or (WP_009033228.1 and WP_009033229.1) | -
Tryptophan synthase (indoleglycerol phosphate) | C'-(3-Indolyl)-glycerol 3-phosphate -> Glyceraldehyde 3-phosphate + Indole | cytosol | 4.2.1.20 | WP_009033228.1 | -
Tryptophan synthase (indole) | Indole + L-Serine -> H2O + L-Tryptophan | cytosol | 4.2.1.20 | WP_009033229.1 | -
Phenylalanine transaminase | 2-Oxoglutarate + L-Phenylalanine <-> L-Glutamate + Phenylpyruvate | cytosol | 2.6.1.9 | WP_009033460.1 or WP_009035439.1 or WP_009035936.1 or WP_016254725.1 or WP_016254975.1 or WP_016255346.1 | -
Tyrosine transaminase | 2-Oxoglutarate + L-Tyrosine <-> 3-(4-Hydroxyphenyl)pyruvate + L-Glutamate | cytosol | 2.6.1.1, 2.6.1.5, 2.6.1.57 | WP_009035439.1 or WP_009035936.1 or WP_016254725.1 or WP_016254975.1 or WP_016255346.1 | -
Indolepyruvate ferredoxin oxidoreductase (phenylpyvurate) | Coenzyme A + Phenylpyruvate + Ferredoxin (oxidized form 4:2) <-> CO2 + H+ + Phenylacetyl-CoA + Ferredoxin (reduced form 4:2) | cytosol | - | - | -
Chorismate mutase | Chorismate -> Prephenate | cytosol | 5.4.99.5 | WP_009033227.1 or WP_009034520.1 or WP_009034631.1 or WP_009034632.1 | -
Prephenate dehydrogenase | Nicotinamide adenine dinucleotide + Prephenate -> 3-(4-Hydroxyphenyl)pyruvate + CO2 + Nicotinamide adenine dinucleotide - reduced | cytosol | 1.3.1.12 | WP_009034522.1 | -
Prephenate dehydratase | H+ + Prephenate -> CO2 + H2O + Phenylpyruvate | cytosol | 4.2.1.91 | WP_009034520.1 | -

Subsystem: Tyrosine, Tryptophan, and Phenylalanine Metabolism